Clusters of the STRING functional association network
Organism: Oryza nivara
Each line gives the genes, then the name.

A0A0E0FW34, A0A0E0G7T8, A0A0E0GAJ1, A0A0E0GSI5, A0A0E0GUL5, A0A0E0GWQ8, A0A0E0H5G5, A0A0E0HF53, A0A0E0I239, A0A0E0I3I2, A0A0E0ICH3, A0A0E0IEK2, A0A0E0IES7, A0A0E0IJK2, A0A0E0IVF6, A0A0E0IVH9, A0A0E0IZT1 -> Mixed, incl. Plant protein of unknown function (DUF868), and Ovate protein family
A0A0E0H5G5, A0A0E0I239, A0A0E0I3I2, A0A0E0IES7, A0A0E0IVF6 -> Mixed, incl. Transcription factor bHLH91-like, and BAH domain
A0A0E0FW34, A0A0E0G7T8, A0A0E0GSI5, A0A0E0GWQ8, A0A0E0HF53, A0A0E0ICH3, A0A0E0IJK2, A0A0E0IVH9 -> Mixed, incl. Plant protein of unknown function (DUF868), and Protein N-terminus binding
A0A0E0FWG2, A0A0E0G1L6, A0A0E0G4K1, A0A0E0G7V1, A0A0E0H905, A0A0E0HAB9, A0A0E0HS55, A0A0E0HT35, A0A0E0IEY3, A0A0E0IF66, A0A0E0J0N3, A0A0E0J5I9 -> Mostly uncharacterized, incl. Uncharacterized protein At4g06598-like, and E3 ubiquitin-protein ligase RFI2
A0A0E0FWG2, A0A0E0G1L6, A0A0E0G4K1, A0A0E0H905, A0A0E0HS55, A0A0E0J0N3 -> Mixed, incl. Myb family transcription factor MPH1/MOF1, and Probable zinc-ribbon domain
A0A0E0FIC6, A0A0E0FQ36, A0A0E0FZC9, A0A0E0G446, A0A0E0GBD7, A0A0E0GCF0, A0A0E0GP58, A0A0E0H4P5, A0A0E0I525, A0A0E0IHN1, A0A0E0ISH2, A0A0E0IWB6 -> Mostly uncharacterized, incl. WH2 domain, and QLQ
A0A0E0FIC6, A0A0E0FZC9, A0A0E0H4P5, A0A0E0I525, A0A0E0IHN1, A0A0E0ISH2, A0A0E0IWB6 -> Mixed, incl. WH2 domain, and QLQ
A0A0E0FQ36, A0A0E0G446, A0A0E0GBD7, A0A0E0GCF0, A0A0E0GP58 -> Mixed, incl. Myb family transcription factor MPH1/MOF1, and Protein of unknown function, DUF573
A0A0E0FST3, A0A0E0FXI8, A0A0E0GED3, A0A0E0GMI9, A0A0E0HWJ0, A0A0E0HYP9 -> Mixed, incl. PLAC8 family, and PDDEXK-like family of unknown function
A0A0E0FUG3, A0A0E0HTB9, A0A0E0HV59, A0A0E0HW37, A0A0E0I0C2 -> Mixed, incl. Growth-regulating factor, and Protein of unknown function, DUF538
A0A0E0FPU5, A0A0E0G0I6, A0A0E0G6D9, A0A0E0G6N5, A0A0E0G6N6, A0A0E0GAV1, A0A0E0GE07, A0A0E0GX65, A0A0E0H3U4, A0A0E0IDT2, A0A0E0J417 -> Mostly uncharacterized, incl. WPP domain-interacting protein 1/2/3, and Protein POLAR-like
A0A0E0G0I6, A0A0E0G6N6, A0A0E0GE07, A0A0E0GX65, A0A0E0J417 -> Mixed, incl. Protein POLAR-like, and Transferase family
A0A0E0FPU5, A0A0E0G6D9, A0A0E0G6N5, A0A0E0H3U4, A0A0E0IDT2 -> Mixed, incl. WPP domain-interacting protein 1/2/3, and Long-chain fatty acid biosynthetic process
A0A0E0FFG4, A0A0E0FHL2, A0A0E0FHL3, A0A0E0FHM6, A0A0E0FP21, A0A0E0FRR1, A0A0E0FRY1, A0A0E0FS59, A0A0E0FY44, A0A0E0G239, A0A0E0G2N5, A0A0E0GCA2, A0A0E0GEH7, A0A0E0GPZ0, A0A0E0GTA7, A0A0E0GUD9, A0A0E0H3Y5, A0A0E0H6X9, A0A0E0H7X4, A0A0E0HET8, A0A0E0HFG1, A0A0E0HJ40, A0A0E0HY45, A0A0E0I293, A0A0E0I4G0, A0A0E0I674, A0A0E0I6E2, A0A0E0I829, A0A0E0IEB4, A0A0E0IW22, A0A0E0IWC3, A0A0E0IWC7, A0A0E0J4Q3, A0A0E0J6Z5, A0A0E0J8H7 -> Mixed, incl. SBP domain, and Major pollen allergen Lol pI
A0A0E0FHL3, A0A0E0FHM6, A0A0E0FP21, A0A0E0FRY1, A0A0E0FS59, A0A0E0FY44, A0A0E0G239, A0A0E0G2N5, A0A0E0GCA2, A0A0E0GEH7, A0A0E0GPZ0, A0A0E0GTA7, A0A0E0H3Y5, A0A0E0H6X9, A0A0E0H7X4, A0A0E0HET8, A0A0E0HFG1, A0A0E0HJ40, A0A0E0HY45, A0A0E0I293, A0A0E0I4G0, A0A0E0I674, A0A0E0I6E2, A0A0E0IEB4, A0A0E0IW22, A0A0E0IWC3, A0A0E0IWC7, A0A0E0J4Q3, A0A0E0J6Z5, A0A0E0J8H7 -> Mixed, incl. SBP domain, and Major pollen allergen Lol pI
A0A0E0FP21, A0A0E0FS59, A0A0E0FY44, A0A0E0G239, A0A0E0G2N5, A0A0E0GCA2, A0A0E0GEH7, A0A0E0GPZ0, A0A0E0H3Y5, A0A0E0H6X9, A0A0E0H7X4, A0A0E0HET8, A0A0E0HFG1, A0A0E0HJ40, A0A0E0HY45, A0A0E0I293, A0A0E0I4G0, A0A0E0I674, A0A0E0I6E2, A0A0E0IW22, A0A0E0IWC7, A0A0E0J6Z5, A0A0E0J8H7 -> Mixed, incl. SBP domain, and B3 domain-containing transcription factor LEC2-like
A0A0E0FP21, A0A0E0FS59, A0A0E0FY44, A0A0E0GCA2, A0A0E0GPZ0, A0A0E0H3Y5, A0A0E0H6X9, A0A0E0H7X4, A0A0E0HET8, A0A0E0HJ40, A0A0E0HY45, A0A0E0I293, A0A0E0I4G0, A0A0E0I674, A0A0E0IW22, A0A0E0IWC7, A0A0E0J8H7 -> Mixed, incl. SBP domain, and B3 domain-containing transcription factor LEC2-like
A0A0E0GPZ0, A0A0E0H7X4, A0A0E0HJ40, A0A0E0IWC7, A0A0E0J8H7 -> Mixed, incl. Transcription factor LUX/BOA-like, and QWRF family
A0A0E0FP21, A0A0E0FS59, A0A0E0FY44, A0A0E0GCA2, A0A0E0I293, A0A0E0I4G0 -> SBP domain, and B3 domain-containing transcription factor LEC2-like
A0A0E0FHL3, A0A0E0FHM6, A0A0E0FRY1, A0A0E0IEB4, A0A0E0J4Q3 -> Transcription factor bHLH92/bHLH041-like, and Protein EMSY-LIKE, plant
A0A0E0FMC7, A0A0E0FN21, A0A0E0FS80, A0A0E0FTB1, A0A0E0FUA0, A0A0E0FV00, A0A0E0FVT7, A0A0E0G3Y1, A0A0E0G4F5, A0A0E0G4L3, A0A0E0G5Z9, A0A0E0G826, A0A0E0G837, A0A0E0G9G0, A0A0E0GD94, A0A0E0GJE1, A0A0E0GJW3, A0A0E0GL31, A0A0E0GN11, A0A0E0GNL4, A0A0E0GNR7, A0A0E0GNX7, A0A0E0GV62, A0A0E0GVI2, A0A0E0H0U4, A0A0E0H2M5, A0A0E0H7L2, A0A0E0HEG7, A0A0E0HJL0, A0A0E0HU79, A0A0E0HV91, A0A0E0HWV6, A0A0E0HZ80, A0A0E0I072, A0A0E0I0T2, A0A0E0I0W2, A0A0E0I369, A0A0E0I7V4, A0A0E0I8H9, A0A0E0I936, A0A0E0IC68, A0A0E0IGX1, A0A0E0IHG0, A0A0E0ILY3, A0A0E0IUG4, A0A0E0IWP6, A0A0E0IZ09, A0A0E0J138, A0A0E0J262, A0A0E0J266, A0A0E0J2W5, A0A0E0J2W6, A0A0E0J364, A0A0E0J7P8, A0A0E0J828, A0A0E0JBG9 -> Mostly uncharacterized, incl. FAR1 DNA binding domain, and Cortical microtubule organization
A0A0E0FN21, A0A0E0FS80, A0A0E0FTB1, A0A0E0FUA0, A0A0E0FV00, A0A0E0G3Y1, A0A0E0G4F5, A0A0E0G4L3, A0A0E0G5Z9, A0A0E0G826, A0A0E0G837, A0A0E0G9G0, A0A0E0GD94, A0A0E0GJE1, A0A0E0GJW3, A0A0E0GL31, A0A0E0GN11, A0A0E0GNL4, A0A0E0GNR7, A0A0E0GNX7, A0A0E0GV62, A0A0E0H2M5, A0A0E0H7L2, A0A0E0HEG7, A0A0E0HJL0, A0A0E0HV91, A0A0E0HWV6, A0A0E0HZ80, A0A0E0I072, A0A0E0I0T2, A0A0E0I0W2, A0A0E0I369, A0A0E0I7V4, A0A0E0I8H9, A0A0E0I936, A0A0E0IC68, A0A0E0IGX1, A0A0E0IHG0, A0A0E0ILY3, A0A0E0IUG4, A0A0E0IWP6, A0A0E0IZ09, A0A0E0J138, A0A0E0J262, A0A0E0J266, A0A0E0J2W5, A0A0E0J2W6, A0A0E0J364, A0A0E0J828, A0A0E0JBG9 -> Mostly uncharacterized, incl. FAR1 DNA binding domain, and Cortical microtubule organization
A0A0E0FN21, A0A0E0FS80, A0A0E0FTB1, A0A0E0FUA0, A0A0E0FV00, A0A0E0G3Y1, A0A0E0G5Z9, A0A0E0G826, A0A0E0G9G0, A0A0E0GD94, A0A0E0GJE1, A0A0E0GJW3, A0A0E0GN11, A0A0E0GNL4, A0A0E0GNX7, A0A0E0HEG7, A0A0E0HJL0, A0A0E0HV91, A0A0E0HZ80, A0A0E0I072, A0A0E0I0W2, A0A0E0I369, A0A0E0I7V4, A0A0E0IC68, A0A0E0IGX1, A0A0E0IHG0, A0A0E0IUG4, A0A0E0IWP6, A0A0E0IZ09, A0A0E0J138, A0A0E0J262, A0A0E0J2W5, A0A0E0J2W6, A0A0E0J364, A0A0E0J828, A0A0E0JBG9 -> Mostly uncharacterized, incl. FAR1 DNA binding domain, and Protein OCTOPUS-like
A0A0E0FN21, A0A0E0FS80, A0A0E0FTB1, A0A0E0FUA0, A0A0E0FV00, A0A0E0G3Y1, A0A0E0G5Z9, A0A0E0G826, A0A0E0G9G0, A0A0E0GD94, A0A0E0GJE1, A0A0E0GJW3, A0A0E0GN11, A0A0E0GNL4, A0A0E0GNX7, A0A0E0HEG7, A0A0E0HV91, A0A0E0HZ80, A0A0E0I072, A0A0E0I0W2, A0A0E0I369, A0A0E0IC68, A0A0E0IHG0, A0A0E0IUG4, A0A0E0IWP6, A0A0E0J138, A0A0E0J262, A0A0E0J2W6, A0A0E0J364, A0A0E0J828, A0A0E0JBG9 -> Mostly uncharacterized, incl. FAR1 DNA binding domain, and Protein OCTOPUS-like
A0A0E0FN21, A0A0E0FS80, A0A0E0FTB1, A0A0E0FV00, A0A0E0G3Y1, A0A0E0G5Z9, A0A0E0G826, A0A0E0G9G0, A0A0E0GD94, A0A0E0GJE1, A0A0E0GJW3, A0A0E0GN11, A0A0E0GNL4, A0A0E0GNX7, A0A0E0HV91, A0A0E0HZ80, A0A0E0I0W2, A0A0E0IC68, A0A0E0IHG0, A0A0E0IWP6, A0A0E0J138, A0A0E0J262, A0A0E0J2W6, A0A0E0J364, A0A0E0J828, A0A0E0JBG9 -> Mostly uncharacterized, incl. FAR1 DNA binding domain, and Protein OCTOPUS-like
A0A0E0FS80, A0A0E0FV00, A0A0E0G3Y1, A0A0E0G5Z9, A0A0E0G826, A0A0E0G9G0, A0A0E0GJE1, A0A0E0GJW3, A0A0E0GN11, A0A0E0GNL4, A0A0E0GNX7, A0A0E0IC68, A0A0E0IHG0, A0A0E0J138, A0A0E0J828 -> Mixed, incl. FAR1 DNA binding domain, and FCS-Like Zinc finger 12/13/14
A0A0E0FV00, A0A0E0GJE1, A0A0E0GJW3, A0A0E0GN11, A0A0E0IC68, A0A0E0IHG0, A0A0E0J138 -> Mixed, incl. QWRF family, and FAR1 DNA binding domain
A0A0E0FN21, A0A0E0GD94, A0A0E0HV91, A0A0E0HZ80, A0A0E0I0W2, A0A0E0IWP6, A0A0E0J2W6, A0A0E0JBG9 -> Mixed, incl. ATG8-interacting protein 1/2, and Protein of unknown function DUF863, plant
A0A0E0G4F5, A0A0E0G4L3, A0A0E0G837, A0A0E0GL31, A0A0E0GNR7, A0A0E0GV62, A0A0E0H2M5, A0A0E0H7L2, A0A0E0HWV6, A0A0E0I8H9, A0A0E0I936, A0A0E0ILY3, A0A0E0J266 -> Mostly uncharacterized, incl. DREPP family, and F-box only protein 31/39
A0A0E0G837, A0A0E0GNR7, A0A0E0GV62, A0A0E0ILY3, A0A0E0J266 -> Mixed, incl. DREPP family, and Repressor
A0A0E0FGG7, A0A0E0FHD2, A0A0E0FMH6, A0A0E0FMT6, A0A0E0FQ63, A0A0E0FWP8, A0A0E0FX54, A0A0E0FZW6, A0A0E0G0W8, A0A0E0G7Y1, A0A0E0GBM9, A0A0E0GCN8, A0A0E0GGW3, A0A0E0GJ22, A0A0E0GPI6, A0A0E0GS83, A0A0E0GVK2, A0A0E0GW50, A0A0E0H2A8, A0A0E0H6T4, A0A0E0H7G8, A0A0E0H827, A0A0E0HF61, A0A0E0HG83, A0A0E0HIV4, A0A0E0HJ72, A0A0E0HLQ0, A0A0E0HP61, A0A0E0HPZ1, A0A0E0HQD5, A0A0E0HSB3, A0A0E0HVM4, A0A0E0HZG2, A0A0E0I303, A0A0E0I7F9, A0A0E0IBP6, A0A0E0IDN6, A0A0E0IHB9, A0A0E0IHK7, A0A0E0IHN4, A0A0E0IJA6, A0A0E0IM02, A0A0E0IM82, A0A0E0IRC6, A0A0E0IRK5, A0A0E0ISW6, A0A0E0IVF8, A0A0E0IWI1, A0A0E0IX13, A0A0E0IXF1, A0A0E0IXQ3, A0A0E0IY99, A0A0E0IYA0, A0A0E0IYA1, A0A0E0J5T4, A0A0E0J6S8, A0A0E0JBQ6, A0A0E0JCV9 -> Mixed, incl. Myb domain, plants, and Interferon-related developmental regulator
A0A0E0FMC2, A0A0E0FMI2, A0A0E0FZL6, A0A0E0G3U0, A0A0E0G6C0, A0A0E0G7A3, A0A0E0G9J1, A0A0E0GNH2, A0A0E0GSC2, A0A0E0ICY6, A0A0E0IL66, A0A0E0IX70, A0A0E0IXD0, A0A0E0J231, A0A0E0J9W3, A0A0E0JA85 -> Mostly uncharacterized, incl. Lipid droplet, and Protein SOSEKI, magnoliopsida
A0A0E0FZL6, A0A0E0G3U0, A0A0E0G6C0, A0A0E0G9J1, A0A0E0GSC2, A0A0E0IL66, A0A0E0IX70, A0A0E0IXD0, A0A0E0J9W3, A0A0E0JA85 -> Mixed, incl. Lipid droplet, and Protein SOSEKI, magnoliopsida
A0A0E0FZL6, A0A0E0G3U0, A0A0E0G9J1, A0A0E0IX70, A0A0E0JA85 -> Mixed, incl. Protein SOSEKI, magnoliopsida, and Protein gravitropic in the light 1-like
A0A0E0FGG7, A0A0E0FHD2, A0A0E0FMH6, A0A0E0FMT6, A0A0E0FQ63, A0A0E0FWP8, A0A0E0FX54, A0A0E0G0W8, A0A0E0G7Y1, A0A0E0GBM9, A0A0E0GCN8, A0A0E0GGW3, A0A0E0GJ22, A0A0E0GPI6, A0A0E0GVK2, A0A0E0GW50, A0A0E0H2A8, A0A0E0H6T4, A0A0E0H7G8, A0A0E0H827, A0A0E0HF61, A0A0E0HG83, A0A0E0HIV4, A0A0E0HJ72, A0A0E0HLQ0, A0A0E0HP61, A0A0E0HPZ1, A0A0E0HSB3, A0A0E0HVM4, A0A0E0I303, A0A0E0I7F9, A0A0E0IBP6, A0A0E0IDN6, A0A0E0IHB9, A0A0E0IHN4, A0A0E0IJA6, A0A0E0IM02, A0A0E0IM82, A0A0E0IRC6, A0A0E0ISW6, A0A0E0IVF8, A0A0E0IWI1, A0A0E0IX13, A0A0E0IXF1, A0A0E0IXQ3, A0A0E0IY99, A0A0E0IYA0, A0A0E0IYA1, A0A0E0J5T4, A0A0E0JBQ6, A0A0E0JCV9 -> Mixed, incl. Myb domain, plants, and Interferon-related developmental regulator
A0A0E0FMC2, A0A0E0FMI2, A0A0E0G7A3, A0A0E0GNH2, A0A0E0ICY6 -> Mixed, incl. Cuticle development, and VQ motif-containing protein 15/22
A0A0E0FGG7, A0A0E0FHD2, A0A0E0FMH6, A0A0E0FMT6, A0A0E0FQ63, A0A0E0FWP8, A0A0E0G0W8, A0A0E0GBM9, A0A0E0GCN8, A0A0E0GGW3, A0A0E0GJ22, A0A0E0GPI6, A0A0E0GVK2, A0A0E0GW50, A0A0E0H6T4, A0A0E0H7G8, A0A0E0H827, A0A0E0HF61, A0A0E0HIV4, A0A0E0HJ72, A0A0E0HLQ0, A0A0E0HP61, A0A0E0HPZ1, A0A0E0HSB3, A0A0E0HVM4, A0A0E0I303, A0A0E0IBP6, A0A0E0IDN6, A0A0E0IHB9, A0A0E0IHN4, A0A0E0IJA6, A0A0E0IM02, A0A0E0IM82, A0A0E0IRC6, A0A0E0IVF8, A0A0E0IWI1, A0A0E0IX13, A0A0E0IXF1, A0A0E0IXQ3, A0A0E0IY99, A0A0E0IYA0, A0A0E0IYA1, A0A0E0J5T4, A0A0E0JCV9 -> Mixed, incl. Interferon-related developmental regulator, and SANT domain
A0A0E0FKW2, A0A0E0FUV9, A0A0E0FY86, A0A0E0HJR6, A0A0E0IJT8, A0A0E0IS15 -> Mixed, incl. Glutamine transport, and Senescence regulator
A0A0E0FGG7, A0A0E0FHD2, A0A0E0FMT6, A0A0E0FQ63, A0A0E0FWP8, A0A0E0G0W8, A0A0E0GBM9, A0A0E0GCN8, A0A0E0GJ22, A0A0E0GPI6, A0A0E0GVK2, A0A0E0GW50, A0A0E0H7G8, A0A0E0H827, A0A0E0HF61, A0A0E0HJ72, A0A0E0HLQ0, A0A0E0HP61, A0A0E0HPZ1, A0A0E0HSB3, A0A0E0HVM4, A0A0E0I303, A0A0E0IBP6, A0A0E0IDN6, A0A0E0IJA6, A0A0E0IM02, A0A0E0IM82, A0A0E0IRC6, A0A0E0IVF8, A0A0E0IWI1, A0A0E0IX13, A0A0E0IXQ3, A0A0E0IY99, A0A0E0IYA0, A0A0E0IYA1, A0A0E0J5T4, A0A0E0JCV9 -> Mixed, incl. Interferon-related developmental regulator, and SANT domain
A0A0E0FFR5, A0A0E0FHB3, A0A0E0FL05, A0A0E0HJ82, A0A0E0ICK6, A0A0E0JBM8, A0A0E0JBT9 -> Mixed, incl. Protein oxidation, and LOB domain-containing protein
